# Photosynthesis > photophosphorylation > photosystem II > PS-II complex > oxygen-evolving center (OEC) extrinsic components

Organism: Brachypodium distachyon
Source: MapMan bin assignment (PLAZA 5.0)

Photosynthesis > photophosphorylation > photosystem II > PS-II complex > oxygen-evolving center (OEC) extrinsic components > component OEC33/PsbO (1):
LOC100827507

Photosynthesis > photophosphorylation > photosystem II > PS-II complex > oxygen-evolving center (OEC) extrinsic components > component OEC23/PsbP (1):
- LOC100827919 (oxygen-evolving enhancer protein 2, chloroplastic)

Photosynthesis > photophosphorylation > photosystem II > PS-II complex > oxygen-evolving center (OEC) extrinsic components > component OEC16/PsbQ (1):
- LOC100831619 (beta-amylase)

Identifier: 1.1.1.2.2
Parent bin: Photosynthesis > photophosphorylation > photosystem II > PS-II complex
Child terms with annotated genes: Photosynthesis > photophosphorylation > photosystem II > PS-II complex > oxygen-evolving center (OEC) extrinsic components > component OEC33/PsbO (1); Photosynthesis > photophosphorylation > photosystem II > PS-II complex > oxygen-evolving center (OEC) extrinsic components > component OEC23/PsbP (1); Photosynthesis > photophosphorylation > photosystem II > PS-II complex > oxygen-evolving center (OEC) extrinsic components > component OEC16/PsbQ (1)
